Photosystem II in Eucalyptus grandis

Organism: Eucalyptus grandis. PlantSEED functional roles with their genes and reactions; genes were assigned by protein similarity to curated Arabidopsis enzymes.

Photosystem II CP22 protein PsbS
  genes: Eucgr.F03789.1
  2 H2O + 2 Plastoquinone A + 4 hn <=> O2 + 2 Plastoquinol-9
Photosystem II oxygen evolving complex protein PsbP
  genes: Eucgr.A02039.1
  2 H2O + 2 Plastoquinone A + 4 hn <=> O2 + 2 Plastoquinol-9
Photosystem II oxygen evolving complex protein PsbQ
  genes: Eucgr.D00854.1
  2 H2O + 2 Plastoquinone A + 4 hn <=> O2 + 2 Plastoquinol-9
Photosystem II protein Psb27
  genes: Eucgr.K00947.1
  2 H2O + 2 Plastoquinone A + 4 hn <=> O2 + 2 Plastoquinol-9
Photosystem II protein PsbTn
  genes: Eucgr.B03692.1
  2 H2O + 2 Plastoquinone A + 4 hn <=> O2 + 2 Plastoquinol-9
Photosystem II protein PsbX
  genes: Eucgr.C00835.1
  2 H2O + 2 Plastoquinone A + 4 hn <=> O2 + 2 Plastoquinol-9
Photosystem II protein PsbY
  genes: Eucgr.B03236.1
  2 H2O + 2 Plastoquinone A + 4 hn <=> O2 + 2 Plastoquinol-9
Photosystem II protein PsbZ
  genes: Eucgr.B02051.1
  2 H2O + 2 Plastoquinone A + 4 hn <=> O2 + 2 Plastoquinol-9
Photosystem II stability/assembly factor HCF136/Ycf48
  genes: Eucgr.J00865.1
  2 H2O + 2 Plastoquinone A + 4 hn <=> O2 + 2 Plastoquinol-9
Putative chaperon-like protein Ycf39 for quinone binding in Photosystem II
  genes: Eucgr.G01834.1
  2 H2O + 2 Plastoquinone A + 4 hn <=> O2 + 2 Plastoquinol-9

Class: Energy

MetaCyc pathways covered: photosynthesis light reactions